One subsystem of AGORA2 Synergistes sp 3 1 syn1, a genome-scale metabolic model of Synergistes sp 3 1 syn1, version 2.01: 13 reactions and 23 genes.

1. ATP phosphoribosyltransferase, EC 2.4.2.17
   ATP + 5-Phospho-alpha-D-ribose 1-diphosphate → Diphosphate + 1-(5-Phosphoribosyl)-ATP  (cytosol)
   Genes: HMPREF1006_RS03295

2. phosphoribosyl-ATP pyrophosphatase, EC 3.6.1.31
   H2O + 1-(5-Phosphoribosyl)-ATP → H+ + Diphosphate + 1-(5-Phosphoribosyl)-AMP  (cytosol)
   Genes: HMPREF1006_RS03310 and HMPREF1006_RS03310

3. phosphoribosyl-AMP cyclohydrolase, EC 3.5.4.19
   H2O + 1-(5-Phosphoribosyl)-AMP → 1-(5-Phosphoribosyl)-5-[(5-phosphoribosylamino)methylideneamino]imidazole-4-carboxamide  (cytosol)
   Genes: HMPREF1006_RS03310 and HMPREF1006_RS03310

4. 1-(5-phosphoribosyl)-5-[(5-phosphoribosylamino)methylideneamino)imidazole-4-carboxamide isomerase, EC 5.3.1.16
   1-(5-Phosphoribosyl)-5-[(5-phosphoribosylamino)methylideneamino]imidazole-4-carboxamide ⇌ 5-[(5-phospho-1-deoxyribulos-1-ylamino)methylideneamino]-1-(5-phosphoribosyl)imidazole-4-carboxamide  (cytosol)
   Genes: HMPREF1006_RS03305

5. Imidazole-glycerol-3-phosphate synthase, EC 2.4.2.-
   L-glutamine + 5-[(5-phospho-1-deoxyribulos-1-ylamino)methylideneamino]-1-(5-phosphoribosyl)imidazole-4-carboxamide → 5-Amino-1-(5-Phospho-D-ribosyl)imidazole-4-carboxamide + D-erythro-1-(Imidazol-4-yl)glycerol 3-phosphate + L-glutamate + H+  (cytosol)
   Genes: HMPREF1006_RS03320 and HMPREF1006_RS03315

6. imidazoleglycerol-phosphate dehydratase, EC 4.2.1.19
   D-erythro-1-(Imidazol-4-yl)glycerol 3-phosphate → H2O + 3-(Imidazol-4-yl)-2-oxopropyl phosphate  (cytosol)
   Genes: HMPREF1006_RS03300

7. Histidinol-phosphate aminotransferase (EC 2.6.1.9)
   2-Oxoglutarate + L-Histidinol phosphate ⇌ L-glutamate + 3-(Imidazol-4-yl)-2-oxopropyl phosphate  (cytosol)
   Genes: unknown gene and HMPREF1006_RS03280

8. L-histidinol:NAD+ oxidoreductase
   L-Histidinol + NAD+ ⇌ H+ + L-Histidinal + NADH  (cytosol)
   Genes: HMPREF1006_RS03470

9. L-histidinal:NAD+ oxidoreductase
   H2O + L-Histidinal + NAD+ → 2 H+ + L-histidine + NADH  (cytosol)
   Genes: HMPREF1006_RS03470

10. Histidase, EC 4.3.1.3
   L-histidine → Ammonium + Urocanate  (cytosol)
   Genes: HMPREF1006_RS11060 or HMPREF1006_RS15525 or HMPREF1006_RS00610 or HMPREF1006_RS06755 or HMPREF1006_RS03410 or HMPREF1006_RS11420 or HMPREF1006_RS09885 or HMPREF1006_RS03685 or HMPREF1006_RS06660

11. Urocanase, EC 4.2.1.49
   H2O + Urocanate → 4-Imidazolone-5-propanoate  (cytosol)
   Genes: HMPREF1006_RS10630 or HMPREF1006_RS06780 or HMPREF1006_RS09880

12. Imidazolonepropionase, EC 3.5.2.7
   4-Imidazolone-5-propanoate + H2O → N-Formimidoyl-L-glutamate + H+  (cytosol)
   Genes: HMPREF1006_RS09895 or HMPREF1006_RS06785

13. formimidoylglutamase, EC 3.5.3.8
   N-Formimidoyl-L-glutamate + H2O + H+ → Formamide + L-glutamate  (cytosol)
   Genes: HMPREF1006_RS09335

Genes: HMPREF1006_RS03295, HMPREF1006_RS09335, HMPREF1006_RS11060, HMPREF1006_RS15525, HMPREF1006_RS00610, HMPREF1006_RS06755, HMPREF1006_RS03410, HMPREF1006_RS11420, HMPREF1006_RS09885, HMPREF1006_RS03685, HMPREF1006_RS06660, HMPREF1006_RS03470, HMPREF1006_RS03280, HMPREF1006_RS03320, HMPREF1006_RS03315, HMPREF1006_RS03300, HMPREF1006_RS09895, HMPREF1006_RS06785, HMPREF1006_RS03310, HMPREF1006_RS03305, HMPREF1006_RS10630, HMPREF1006_RS06780, HMPREF1006_RS09880

Subsystem: Histidine metabolism